# Adherens junction - Heterocephalus glaber (naked mole-rat)
KEGG pathway hgl04520
Organism: Heterocephalus glaber (naked mole-rat) (Eukaryotes > Animals > Mammals > Rodents)
Projected from a reference pathway through KEGG orthologs, so not all of it need apply to this organism.
Class: Cellular Processes > Cellular community - eukaryotes

Cell-cell adherens junctions (AJs), the most common type of intercellular adhesions, are important for maintaining tissue architecture and cell polarity and can limit cell movement and proliferation. At AJs, E-cadherin serves as an essential cell adhesion molecules (CAMs). The cytoplasmic tail binds beta-catenin, which in turn binds alpha-catenin. Alpha-catenin is associated with F-actin bundles directly and indirectly. The integrity of the cadherin-catenin complex is negatively regulated by phosphorylation of beta-catenin by receptor tyrosine kinases (RTKs) and cytoplasmic tyrosine kinases (Fer, Fyn, Yes, and Src), which leads to dissociation of the cadherin-catenin complex. Integrity of this complex is positively regulated by beta -catenin phosphorylation by casein kinase II, and dephosphorylation by protein tyrosine phosphatases. Changes in the phosphorylation state of beta-catenin affect cell-cell adhesion, cell migration and the level of signaling beta-catenin. Wnt signaling acts as a positive regulator of beta-catenin by inhibiting beta-catenin degradation, which stabilizes beta-catenin, and causes its accumulation. Cadherin may acts as a negative regulator of signaling beta-catenin as it binds beta-catenin at the cell surface and thereby sequesters it from the nucleus. Nectins also function as CAMs at AJs, but are more highly concentrated at AJs than E-cadherin. Nectins transduce signals through Cdc42 and Rac, which reorganize the actin cytoskeleton, regulate the formation of AJs, and strengthen cell-cell adhesion.

Interactions and regulation (reference wiring, genes placed by orthology):
Key: -> activation, -| inhibition, => induced expression, =| repressed expression, --- binding, -+- dissociation, ..> indirect effect, -/- lost interaction, ... state change.
Nectin1 group (Nectin1, Nectin2, Nectin3, Nectin4) --- Nectin1 group
Nectin1 group -> Pard3/101709720 [PARD3]
Nectin1 group ..> Src
Src -> Farp2 (phosphorylation)
Src ..> Rac1/Rac2/Rac3
Farp2 -> Cdc42/101711269 [CDC42]
Cdc42/101711269 [CDC42] -> Wasl; Was; Iqgap1
Cdc42/101711269 [CDC42] ..> Rac1/Rac2/Rac3
Wasl -> Actg1/Actb
Actg1/Actb --- Actn4/Actn1; Vcl; Tjp1; Ctnna2/Ctnna1/Ctnna3
Actn4/Actn1 --- Lmo7; Ssx2ip
Lmo7 --- Afdn
Afdn --- Nectin1 group
Afdn -> Actg1/Actb
Ssx2ip --- Afdn
Ctnna2/Ctnna1/Ctnna3 --- Actn4/Actn1; Vcl; Ctnnb1
Vcl --- Sorbs1
Sorbs1 --- Afdn
Was -> Actg1/Actb
Iqgap1 -> Actg1/Actb
Rac1/Rac2/Rac3 -> Iqgap1; the complex of Wasf2/Wasf1/Wasf3 + Baiap2
the complex of Wasf2/Wasf1/Wasf3 + Baiap2 -> Actg1/Actb
Ctnnd1 -> Rac1 group (Rac1, Cdc42, Rac2, Rac3, 101711269 [CDC42])
Rac1 group -| Iqgap1
Acp1 -> Ctnnb1 (dephosphorylation)
Ptprm -> Ctnnb1; Ctnnd1 (dephosphorylation)
Cdh1 --- Cdh1; Ctnnb1
Csnk2a2 group (Csnk2a2, Csnk2a1, Csnk2b, 101704753 [CSNK2A]) -> Ctnnb1 (phosphorylation)
Rhoa -> Actg1/Actb
Ptprb -> Ctnnb1 (dephosphorylation)
Ptprf/101717371 [PTPRF] -> Ctnnb1 (dephosphorylation)
Ptpn1 -> Ctnnb1 (dephosphorylation)
Ptpn6 -> Ctnnd1 (dephosphorylation)
Ptprj -> Ctnnd1 (dephosphorylation)
Ctnnd1 -| Rhoa
Tcf7 group (Tcf7, Tcf7l1, Tcf7l2, Lef1) --- Ctnnb1
Igf1r -| Ctnnb1 (phosphorylation)
Ctnnb1 -> Ctnnb1
Cdh1 -+- Cdh1; Ctnnb1
Iqgap1 -| Ctnnb1
Src -| Ctnnb1 (phosphorylation)
Yes1 -| Ctnnd1 (phosphorylation)
Yes1 -> Fyn; Fer (phosphorylation)
Fer -| Ctnnb1; Ctnnd1 (phosphorylation)
Fyn -| Ctnnb1; Ctnnd1 (phosphorylation)
Ctnna2/Ctnna1/Ctnna3 -+- Ctnnb1; Actg1/Actb
Ctnna2/Ctnna1/Ctnna3 --- Tjp1; Afdn
Actg1/Actb --- Afdn
Cdh5 --- Cdh5
Cdh5 --- Ctnnb1
Ctnnb1 --- Ccm2
Ccm2 --- Pdcd10/101710963 [PDCD10]; Smurf2/Smurf1
Smurf2/Smurf1 -| Rhoa (ubiquitination)
Rhoa -> Rock1/Rock2
Rock1/Rock2 -> Myl2 group (Myl2, Myl7, Myl9, Myl10, Myl12b, Myl11, LOC101714346) (phosphorylation)
Met -| Ctnnd1; Ctnnb1 (phosphorylation)
Egfr/Erbb2 -| Ctnnd1; Ctnnb1 (phosphorylation)
Egfr/Erbb2 ..> Mapk3/Mapk1
Mapk3/Mapk1 ..> Snai2
Fgfr1 ..> Snai1
Tgfbr2/Tgfbr1 ..> Snai1; the complex of Smad4 + Smad3
Krit1 --- Ccm2; Rap1a/Rap1b/LOC101714409
Rap1a/Rap1b/LOC101714409 --- the complex of Rasip1 + Mmd2
Arhgap29 --- Rasip1
Arhgap29 -| Rhoa
Rasip1 --- the complex of Rasip1 + Mmd2
Map3k7 -> Nlk (phosphorylation)

Genes:
Tjp1 (101696637): tight junction protein 1 [K05701]
Ptpn1 (101696680): protein tyrosine phosphatase, non-receptor type 1 [K05696; EC 3.1.3.48]
Baiap2 (101697688): BAI1 associated protein 2 [K05627]
Myl12b (101697884): myosin light chain 12B [K12757]
Smurf2 (101697984): SMAD specific E3 ubiquitin protein ligase 2 [K04678; EC 2.3.2.26]
Myl10 (101698311): myosin light chain 10 [K12756]
Rap1a (101698757): RAP1A, member of RAS oncogene family [K04353]
Snai1 (101699876): snail family transcriptional repressor 1 [K05707]
Tcf7l1 (101699909): transcription factor 7 like 1 [K04490]
Fgfr1 (101700324): fibroblast growth factor receptor 1 [K04362; EC 2.7.10.1]
Wasl (101700594): Wiskott-Aldrich syndrome like [K23612]
Cdc42 (101701374): cell division cycle 42 [K04393]
Wasf2 (101701848): WAS protein family member 2 [K05748]
Nlk (101701893): nemo like kinase [K04468; EC 2.7.11.24]
Actg1 (101702483): actin gamma 1 [K05692]
Mapk3 (101702687): mitogen-activated protein kinase 3 [K04371; EC 2.7.11.24]
Afdn (101702949): afadin, adherens junction formation factor [K05702]
Arhgap29 (101702972): Rho GTPase activating protein 29 [K20644]
Acp1 (101703015): acid phosphatase 1, soluble [K14394; EC 3.1.3.2, 3.1.3.48]
Smad4 (101703764): SMAD family member 4 [K04501]
Src (101703827): SRC proto-oncogene, non-receptor tyrosine kinase [K05704; EC 2.7.10.2]
Tgfbr2 (101704397): transforming growth factor beta receptor 2 [K04388; EC 2.7.11.30]
Was (101704700): Wiskott-Aldrich syndrome [K05747]
101704753: casein kinase II subunit alpha-like [K03097; EC 2.7.11.1]
Erbb2 (101705227): erb-b2 receptor tyrosine kinase 2 [K05083; EC 2.7.10.1]
Wasf1 (101705685): WAS protein family member 1 [K05753]
Pard3 (101705735): par-3 family cell polarity regulator [K04237]
Nectin3 (101705809): nectin cell adhesion molecule 3 [K06592]
Mapk1 (101706099): mitogen-activated protein kinase 1 [K04371; EC 2.7.11.24]
Rac1 (101706434): ras-related C3 botulinum toxin substrate 1 (rho family, small GTP binding protein Rac1) [K04392]
Cdh5 (101706580): cadherin 5 [K06533]
Csnk2b (101707338): casein kinase 2 beta [K03115]
Ptprm (101707728): protein tyrosine phosphatase, receptor type M [K05693; EC 3.1.3.48]
Tcf7 (101707882): transcription factor 7 (T-cell specific, HMG-box) [K02620]
101709720: partitioning defective 3 homolog [K04237]
Rhoa (101710109): ras homolog family member A [K04513]
Igf1r (101710224): insulin like growth factor 1 receptor [K05087; EC 2.7.10.1]
Actn4 (101710271): actinin alpha 4 [K05699]
Nectin4 (101710379): nectin cell adhesion molecule 4 [K06593]
Tcf7l2 (101710380): transcription factor 7 like 2 [K04491]
Rock1 (101710589): Rho associated coiled-coil containing protein kinase 1 [K04514; EC 2.7.11.39]
101710963: programmed cell death protein 10 [K18269]
Lef1 (101711023): lymphoid enhancer binding factor 1 [K04492]
101711269: cell division control protein 42 homolog [K04393]
Ep300 (101711512): E1A binding protein p300 [K04498; EC 2.3.1.48]
Sorbs1 (101711592): sorbin and SH3 domain containing 1 [K06086]
Ptprf (101711685): protein tyrosine phosphatase, receptor type F [K05695; EC 3.1.3.48]
Actn1 (101711839): actinin alpha 1 [K05699]
Ccm2 (101711971): CCM2 scaffolding protein [K26416]
Smad3 (101713378): SMAD family member 3 [K23605]
Myl2 (101713909): myosin light chain 2 [K10351]
Nectin1 (101713982): nectin cell adhesion molecule 1 [K06081]
Crebbp (101714025): CREB binding protein [K04498; EC 2.3.1.48]
LOC101714346 (101714346): myosin regulatory light chain 2, ventricular/cardiac muscle isoform-like [K10351]
LOC101714409 (101714409): ras-related protein Rap-1b [K07836]
Ctnna2 (101714477): catenin alpha 2 [K05691]
Pdcd10 (101715475): programmed cell death 10 [K18269]
Nectin2 (101715823): nectin cell adhesion molecule 2 [K06531]
Ctnna1 (101715878): catenin alpha 1 [K05691]
Farp2 (101716035): FERM, ARH/RhoGEF and pleckstrin domain protein 2 [K06082]
Myl9 (101716487): myosin light chain 9 [K12755]
Lmo7 (101716583): LIM domain 7 [K06084]
Ssx2ip (101716792): SSX family member 2 interacting protein [K06085]
Actb (101717255): actin beta [K05692]
101717371: receptor-type tyrosine-protein phosphatase F-like [K05695; EC 3.1.3.48]
Snai2 (101717470): snail family transcriptional repressor 2 [K05706]
Csnk2a2 (101717615): casein kinase 2 alpha 2 [K03097; EC 2.7.11.1]
Ctnnd1 (101717872): catenin delta 1 [K05690]
Tgfbr1 (101718090): transforming growth factor beta receptor 1 [K04674; EC 2.7.11.30]
Vcl (101718198): vinculin [K05700]
Map3k7 (101718269): mitogen-activated protein kinase kinase kinase 7 [K04427; EC 2.7.11.25]
Rasip1 (101718663): Ras interacting protein 1 [K26417]
Wasf3 (101719051): WAS protein family member 3 [K06083]
Cdh1 (101719565): cadherin 1 [K05689]
Iqgap1 (101720196): IQ motif containing GTPase activating protein 1 [K16848]
Ctnnb1 (101720578): catenin beta 1 [K02105]
Ptprb (101721226): protein tyrosine phosphatase, receptor type B [K05694; EC 3.1.3.48]
Fyn (101721279): FYN proto-oncogene, Src family tyrosine kinase [K05703; EC 2.7.10.2]
Myl7 (101721307): myosin light chain 7 [K12754]
Myl11 (101721643): myosin light chain, phosphorylatable, fast skeletal muscle [K12758]
Yes1 (101721967): YES proto-oncogene 1, Src family tyrosine kinase [K05705; EC 2.7.10.2]
Insr (101722168): insulin receptor [K04527; EC 2.7.10.1]
Smurf1 (101723417): SMAD specific E3 ubiquitin protein ligase 1 [K04678; EC 2.3.2.26]
Egfr (101723771): epidermal growth factor receptor [K04361; EC 2.7.10.1]
Rac3 (101723777): ras-related C3 botulinum toxin substrate 3 (rho family, small GTP binding protein Rac3) [K07861]
Mmd2 (101724144): Rap associating with DIL domain [K26418]
Rock2 (101724195): Rho associated coiled-coil containing protein kinase 2 [K17388; EC 2.7.11.39]
Csnk2a1 (101724504): casein kinase 2 alpha 1 [K03097; EC 2.7.11.1]
Ctnna3 (101724879): catenin alpha 3 [K05691]
Rac2 (101725000): ras-related C3 botulinum toxin substrate 2 (rho family, small GTP binding protein Rac2) [K07860]
Ptpn6 (101725029): protein tyrosine phosphatase, non-receptor type 6 [K05697; EC 3.1.3.48]
Krit1 (101725749): KRIT1, ankyrin repeat containing [K17705]
Met (101725772): MET proto-oncogene, receptor tyrosine kinase [K05099; EC 2.7.10.1]
Fer (101725868): FER tyrosine kinase [K08889; EC 2.7.10.2]
Ptprj (101726039): protein tyrosine phosphatase, receptor type J [K05698; EC 3.1.3.48]
Rap1b (101726671): RAP1B, member of RAS oncogene family [K07836]

Related pathways:
MAPK signaling pathway; Cytokine-cytokine receptor interaction; Wnt signaling pathway; TGF-beta signaling pathway; Tight junction; Regulation of actin cytoskeleton
